Nucleotide excision repair - Neoundibacterium parvum
KEGG pathway upv03420
Organism: Neoundibacterium parvum (Prokaryotes > Bacteria > Betaproteobacteria > Neoundibacterium)
Genes are placed on KEGG's reference pathway by orthology. The organism may not use every step.
Class: Genetic Information Processing > Replication and repair

Nucleotide excision repair (NER) is a mechanism to recognize and repair bulky DNA damage caused by compounds, environmental carcinogens, and exposure to UV-light. In humans hereditary defects in the NER pathway are linked to at least three diseases: xeroderma pigmentosum (XP), Cockayne syndrome (CS), and trichothiodystrophy (TTD). The repair of damaged DNA involves at least 30 polypeptides within two different sub-pathways of NER known as transcription-coupled repair (TCR-NER) and global genome repair (GGR-NER). TCR refers to the expedited repair of lesions located in the actively transcribed strand of genes by RNA polymerase II (RNAP II). In GGR-NER the first step of damage recognition involves XPC-hHR23B complex together with XPE complex (in prokaryotes, uvrAB complex). The following steps of GGR-NER and TCR-NER are similar.

Genes:
  mfd (EJN92_17935): transcription-repair coupling factor [K03723; EC 5.6.2.4]
  uvrA (EJN92_12070): excinuclease ABC subunit UvrA [K03701]
  uvrB (EJN92_16725): excinuclease ABC subunit UvrB [K03702]
  uvrC (EJN92_01110): excinuclease ABC subunit UvrC [K03703]
  EJN92_04730: DNA helicase II [K03657; EC 5.6.2.4]
  EJN92_12585: ATP-dependent helicase [K03657; EC 5.6.2.4]
  polA (EJN92_05780): DNA polymerase I [K02335; EC 2.7.7.7]
  ligA (EJN92_19555): NAD-dependent DNA ligase LigA [K01972; EC 6.5.1.2]
